Organism: Citreimonas salinaria. Proteins placed by automatic annotation (unreviewed entries).

Sub-pathway: (S)-malate from isocitrate
Step 2 of 2: malate synthase (EC 2.3.3.9). Genes: glcB (SAMN05444340_103180, A0A1H3H2D3)
  glyoxylate + acetyl-CoA + H2O = (S)-malate + CoA + H(+) [RHEA:18181]

Pathway: glyoxylate cycle (carbohydrate metabolism) in Citreimonas salinaria.
